# alpha-Linolenic acid metabolism - Gynuella sunshinyii
KEGG pathway gsn00592
Organism: Gynuella sunshinyii (Prokaryotes > Bacteria > other Gammaproteobacteria > Gynuella)
Derived from the reference map by orthology, which does not show that the pathway is active here.
Class: Metabolism > Lipid metabolism

Reactions:
  3-Oxo-OPC8-CoA => OPC6-CoA. OPC6-CoA + Acetyl-CoA <=> CoA + 3-Oxo-OPC8-CoA (R07891, EC 2.3.1.16). Catalysed by acetyl-CoA acyltransferase: YC6258_03326.
  3-Oxo-OPC6-CoA => OPC4-CoA. OPC4-CoA + Acetyl-CoA <=> CoA + 3-Oxo-OPC6-CoA (R07895, EC 2.3.1.16). Catalysed by acetyl-CoA acyltransferase: YC6258_03326.
  3-Oxo-OPC4-CoA => (+)-7-Isojasmonic acid CoA. (+)-7-Isojasmonic acid CoA + Acetyl-CoA <=> CoA + 3-Oxo-OPC4-CoA (R07899, EC 2.3.1.16). Catalysed by acetyl-CoA acyltransferase: YC6258_03326.
